A KEGG organism pathway
Organism: Mycoplasmopsis phocirhinis (Prokaryotes > Bacteria > Mycoplasmatota > Mycoplasmopsis)
Derived from the reference map by orthology, which does not show that the pathway is active here.
Only part of this genome's gene assignments is listed here.

[Reactions]
  Acyl phosphate + sn-Glycerol 3-phosphate => 1-Acyl-sn-glycerol 3-phosphate. Acyl phosphate + sn-Glycerol 3-phosphate <=> 1-Acyl-sn-glycerol 3-phosphate + Orthophosphate (R12241, EC 2.3.1.275). Catalysed by acyl phosphate:glycerol-3-phosphate acyltransferase: EG856_02435.
  Acyl-[acyl-carrier protein] => Acyl phosphate. Acyl-[acyl-carrier protein] + Orthophosphate <=> Acyl phosphate + Acyl-carrier protein (R12240, EC 2.3.1.274). Catalysed by phosphate acyltransferase: plsX (EG856_03350).

The pathway described above: Glycerolipid metabolism - Mycoplasmopsis phocirhinis
KEGG pathway mphi00561
Class: Metabolism > Lipid metabolism
